Protein biosynthesis > ribosome biogenesis > large ribosomal subunit (LSU) > LSU proteome
Petunia axillaris, MapMan bin assignment (PLAZA 5.0)

Identifier: 17.1.2.1
Parent bin: Protein biosynthesis > ribosome biogenesis > large ribosomal subunit (LSU)
Child terms with annotated genes: Protein biosynthesis > ribosome biogenesis > large ribosomal subunit (LSU) > LSU proteome > component RPL3 (3); Protein biosynthesis > ribosome biogenesis > large ribosomal subunit (LSU) > LSU proteome > component RPL10a (3); Protein biosynthesis > ribosome biogenesis > large ribosomal subunit (LSU) > LSU proteome > component RPL11 (4); Protein biosynthesis > ribosome biogenesis > large ribosomal subunit (LSU) > LSU proteome > component RPL12 (3); Protein biosynthesis > ribosome biogenesis > large ribosomal subunit (LSU) > LSU proteome > component RPL13 (5); Protein biosynthesis > ribosome biogenesis > large ribosomal subunit (LSU) > LSU proteome > component RPL13a (3); Protein biosynthesis > ribosome biogenesis > large ribosomal subunit (LSU) > LSU proteome > component RPL14 (5); Protein biosynthesis > ribosome biogenesis > large ribosomal subunit (LSU) > LSU proteome > component RPL15 (4); Protein biosynthesis > ribosome biogenesis > large ribosomal subunit (LSU) > LSU proteome > component RPL17 (7); Protein biosynthesis > ribosome biogenesis > large ribosomal subunit (LSU) > LSU proteome > component RPL18 (6); Protein biosynthesis > ribosome biogenesis > large ribosomal subunit (LSU) > LSU proteome > component RPL18a (4); Protein biosynthesis > ribosome biogenesis > large ribosomal subunit (LSU) > LSU proteome > component RPL4 (2); Protein biosynthesis > ribosome biogenesis > large ribosomal subunit (LSU) > LSU proteome > component RPL19 (3); Protein biosynthesis > ribosome biogenesis > large ribosomal subunit (LSU) > LSU proteome > component RPL21 (2); Protein biosynthesis > ribosome biogenesis > large ribosomal subunit (LSU) > LSU proteome > component RPL22 (3); Protein biosynthesis > ribosome biogenesis > large ribosomal subunit (LSU) > LSU proteome > component RPL23 (4); Protein biosynthesis > ribosome biogenesis > large ribosomal subunit (LSU) > LSU proteome > component RPL23a (4); Protein biosynthesis > ribosome biogenesis > large ribosomal subunit (LSU) > LSU proteome > component RPL24 (2); Protein biosynthesis > ribosome biogenesis > large ribosomal subunit (LSU) > LSU proteome > component RPL26 (2); Protein biosynthesis > ribosome biogenesis > large ribosomal subunit (LSU) > LSU proteome > component RPL27 (4); Protein biosynthesis > ribosome biogenesis > large ribosomal subunit (LSU) > LSU proteome > component RPL27a (2); Protein biosynthesis > ribosome biogenesis > large ribosomal subunit (LSU) > LSU proteome > component RPL28 (2); Protein biosynthesis > ribosome biogenesis > large ribosomal subunit (LSU) > LSU proteome > component RPL5 (3); Protein biosynthesis > ribosome biogenesis > large ribosomal subunit (LSU) > LSU proteome > component RPL29 (2); Protein biosynthesis > ribosome biogenesis > large ribosomal subunit (LSU) > LSU proteome > component RPL30 (5); Protein biosynthesis > ribosome biogenesis > large ribosomal subunit (LSU) > LSU proteome > component RPL31 (3); Protein biosynthesis > ribosome biogenesis > large ribosomal subunit (LSU) > LSU proteome > component RPL32 (4); Protein biosynthesis > ribosome biogenesis > large ribosomal subunit (LSU) > LSU proteome > component RPL34 (4); Protein biosynthesis > ribosome biogenesis > large ribosomal subunit (LSU) > LSU proteome > component RPL35 (3); Protein biosynthesis > ribosome biogenesis > large ribosomal subunit (LSU) > LSU proteome > component RPL35a (3); Protein biosynthesis > ribosome biogenesis > large ribosomal subunit (LSU) > LSU proteome > component RPL36 (4); Protein biosynthesis > ribosome biogenesis > large ribosomal subunit (LSU) > LSU proteome > component RPL36a (4); Protein biosynthesis > ribosome biogenesis > large ribosomal subunit (LSU) > LSU proteome > component RPL37 (4); Protein biosynthesis > ribosome biogenesis > large ribosomal subunit (LSU) > LSU proteome > component RPL6 (2); Protein biosynthesis > ribosome biogenesis > large ribosomal subunit (LSU) > LSU proteome > component RPL37a (8); Protein biosynthesis > ribosome biogenesis > large ribosomal subunit (LSU) > LSU proteome > component RPL38 (3); Protein biosynthesis > ribosome biogenesis > large ribosomal subunit (LSU) > LSU proteome > component RPL39 (2); Protein biosynthesis > ribosome biogenesis > large ribosomal subunit (LSU) > LSU proteome > component RPP0 (3); Protein biosynthesis > ribosome biogenesis > large ribosomal subunit (LSU) > LSU proteome > component RPP1 (5); Protein biosynthesis > ribosome biogenesis > large ribosomal subunit (LSU) > LSU proteome > component RPP2 (9); Protein biosynthesis > ribosome biogenesis > large ribosomal subunit (LSU) > LSU proteome > component RPP3 (1); Protein biosynthesis > ribosome biogenesis > large ribosomal subunit (LSU) > LSU proteome > component RPL7 (4); Protein biosynthesis > ribosome biogenesis > large ribosomal subunit (LSU) > LSU proteome > component RPL7a (3); Protein biosynthesis > ribosome biogenesis > large ribosomal subunit (LSU) > LSU proteome > component RPL8 (3); Protein biosynthesis > ribosome biogenesis > large ribosomal subunit (LSU) > LSU proteome > component RPL9 (2); Protein biosynthesis > ribosome biogenesis > large ribosomal subunit (LSU) > LSU proteome > component RPL10 (3)

Protein biosynthesis > ribosome biogenesis > large ribosomal subunit (LSU) > LSU proteome > component RPL3 (3):
Peaxi162Scf00003g03748, Peaxi162Scf00011g01318, Peaxi162Scf01807g00002

Protein biosynthesis > ribosome biogenesis > large ribosomal subunit (LSU) > LSU proteome > component RPL10a (3):
Peaxi162Scf00091g00615, Peaxi162Scf00003g00059, Peaxi162Scf00757g00421

Protein biosynthesis > ribosome biogenesis > large ribosomal subunit (LSU) > LSU proteome > component RPL11 (4):
Peaxi162Scf00229g01114, Peaxi162Scf00384g00127, Peaxi162Scf00469g00530, Peaxi162Scf00664g00003

Protein biosynthesis > ribosome biogenesis > large ribosomal subunit (LSU) > LSU proteome > component RPL12 (3):
Peaxi162Scf00101g00052 Peaxi162Scf00270g00061 Peaxi162Scf00270g00071

Protein biosynthesis > ribosome biogenesis > large ribosomal subunit (LSU) > LSU proteome > component RPL13 (5):
Peaxi162Scf00193g00119, Peaxi162Scf01081g00015, Peaxi162Scf00876g00436, Peaxi162Scf00130g01324, Peaxi162Scf00815g00234

Protein biosynthesis > ribosome biogenesis > large ribosomal subunit (LSU) > LSU proteome > component RPL13a (3):
Peaxi162Scf00047g00637, Peaxi162Scf00423g00220, Peaxi162Scf00938g00428

Protein biosynthesis > ribosome biogenesis > large ribosomal subunit (LSU) > LSU proteome > component RPL14 (5):
Peaxi162Scf00013g00124, Peaxi162Scf00415g00012, Peaxi162Scf00987g00058, Peaxi162Scf00792g00032, Peaxi162Scf00792g00041

Protein biosynthesis > ribosome biogenesis > large ribosomal subunit (LSU) > LSU proteome > component RPL15 (4):
Peaxi162Scf00051g00721, Peaxi162Scf00078g00529, Peaxi162Scf00078g00541, Peaxi162Scf00961g00115

Protein biosynthesis > ribosome biogenesis > large ribosomal subunit (LSU) > LSU proteome > component RPL17 (7):
Peaxi162Scf00257g00153, Peaxi162Scf00536g00039, Peaxi162Scf00518g00043, Peaxi162Scf00105g00113, Peaxi162Scf00089g00520, Peaxi162Scf00128g01228, Peaxi162Scf00763g00328

Protein biosynthesis > ribosome biogenesis > large ribosomal subunit (LSU) > LSU proteome > component RPL18 (6):
Peaxi162Scf00001g40023, Peaxi162Scf00037g01420, Peaxi162Scf00071g00532, Peaxi162Scf00298g00072, Peaxi162Scf00340g00088, Peaxi162Scf00872g00036

Protein biosynthesis > ribosome biogenesis > large ribosomal subunit (LSU) > LSU proteome > component RPL18a (4):
Peaxi162Scf00075g01928, Peaxi162Scf00251g01119, Peaxi162Scf00443g00612, Peaxi162Scf01205g00170

Protein biosynthesis > ribosome biogenesis > large ribosomal subunit (LSU) > LSU proteome > component RPL4 (2):
Peaxi162Scf00005g05112, Peaxi162Scf00146g01316

Protein biosynthesis > ribosome biogenesis > large ribosomal subunit (LSU) > LSU proteome > component RPL19 (3):
Peaxi162Scf00001g03425, Peaxi162Scf00140g01337, Peaxi162Scf00147g00615

Protein biosynthesis > ribosome biogenesis > large ribosomal subunit (LSU) > LSU proteome > component RPL21 (2):
Peaxi162Scf00003g04620, Peaxi162Scf00249g01214

Protein biosynthesis > ribosome biogenesis > large ribosomal subunit (LSU) > LSU proteome > component RPL22 (3):
Peaxi162Scf00037g01320, Peaxi162Scf00071g00533, Peaxi162Scf00207g01375

Protein biosynthesis > ribosome biogenesis > large ribosomal subunit (LSU) > LSU proteome > component RPL23 (4):
Peaxi162Scf00517g00021, Peaxi162Scf01157g00213, Peaxi162Scf00033g03016, Peaxi162Scf00415g00911

Protein biosynthesis > ribosome biogenesis > large ribosomal subunit (LSU) > LSU proteome > component RPL23a (4):
Peaxi162Scf00060g00433, Peaxi162Scf00015g01919, Peaxi162Scf00604g00036, Peaxi162Scf00039g00913

Protein biosynthesis > ribosome biogenesis > large ribosomal subunit (LSU) > LSU proteome > component RPL24 (2):
Peaxi162Scf00008g04610, Peaxi162Scf00544g00313

Protein biosynthesis > ribosome biogenesis > large ribosomal subunit (LSU) > LSU proteome > component RPL26 (2):
Peaxi162Scf00449g00023 Peaxi162Scf00548g00066

Protein biosynthesis > ribosome biogenesis > large ribosomal subunit (LSU) > LSU proteome > component RPL27 (4):
Peaxi162Scf00126g00001, Peaxi162Scf00126g00002, Peaxi162Scf00393g00041, Peaxi162Scf00413g00088

Protein biosynthesis > ribosome biogenesis > large ribosomal subunit (LSU) > LSU proteome > component RPL27a (2):
Peaxi162Scf00089g00145, Peaxi162Scf00763g00046

Protein biosynthesis > ribosome biogenesis > large ribosomal subunit (LSU) > LSU proteome > component RPL28 (2):
Peaxi162Scf00038g01242 Peaxi162Scf00207g01137

Protein biosynthesis > ribosome biogenesis > large ribosomal subunit (LSU) > LSU proteome > component RPL5 (3):
Peaxi162Scf00372g00069, Peaxi162Scf00995g00323, Peaxi162Scf01242g00022

Protein biosynthesis > ribosome biogenesis > large ribosomal subunit (LSU) > LSU proteome > component RPL29 (2):
Peaxi162Scf00065g00118, Peaxi162Scf00164g01139

Protein biosynthesis > ribosome biogenesis > large ribosomal subunit (LSU) > LSU proteome > component RPL30 (5):
Peaxi162Scf00007g00223, Peaxi162Scf00168g00049, Peaxi162Scf00217g00910, Peaxi162Scf00342g00025, Peaxi162Scf00526g00521

Protein biosynthesis > ribosome biogenesis > large ribosomal subunit (LSU) > LSU proteome > component RPL31 (3):
Peaxi162Scf00159g00092, Peaxi162Scf00498g00025, Peaxi162Scf00522g00314

Protein biosynthesis > ribosome biogenesis > large ribosomal subunit (LSU) > LSU proteome > component RPL32 (4):
Peaxi162Scf00045g02241, Peaxi162Scf00225g00218, Peaxi162Scf00333g00004, Peaxi162Scf00649g00018

Protein biosynthesis > ribosome biogenesis > large ribosomal subunit (LSU) > LSU proteome > component RPL34 (4):
Peaxi162Scf00129g00226, Peaxi162Scf00274g00731, Peaxi162Scf00541g00008, Peaxi162Scf06066g00004

Protein biosynthesis > ribosome biogenesis > large ribosomal subunit (LSU) > LSU proteome > component RPL35 (3):
Peaxi162Scf00015g00248, Peaxi162Scf00060g00061, Peaxi162Scf00411g00049

Protein biosynthesis > ribosome biogenesis > large ribosomal subunit (LSU) > LSU proteome > component RPL35a (3):
Peaxi162Scf00401g00003, Peaxi162Scf00951g00342, Peaxi162Scf00957g00016

Protein biosynthesis > ribosome biogenesis > large ribosomal subunit (LSU) > LSU proteome > component RPL36 (4):
Peaxi162Scf00444g00525, Peaxi162Scf00848g00113, Peaxi162Scf00185g00079, Peaxi162Scf00020g00211

Protein biosynthesis > ribosome biogenesis > large ribosomal subunit (LSU) > LSU proteome > component RPL36a (4):
Peaxi162Scf00079g01614, Peaxi162Scf00089g01846, Peaxi162Scf00255g01021, Peaxi162Scf00689g00127

Protein biosynthesis > ribosome biogenesis > large ribosomal subunit (LSU) > LSU proteome > component RPL37 (4):
Peaxi162Scf00038g00733, Peaxi162Scf00207g00942, Peaxi162Scf00276g00623, Peaxi162Scf00523g00721

Protein biosynthesis > ribosome biogenesis > large ribosomal subunit (LSU) > LSU proteome > component RPL6 (2):
Peaxi162Scf00442g00415, Peaxi162Scf00558g00033

Protein biosynthesis > ribosome biogenesis > large ribosomal subunit (LSU) > LSU proteome > component RPL37a (8):
Peaxi162Scf00023g00419, Peaxi162Scf00102g00733, Peaxi162Scf00103g01212, Peaxi162Scf00190g00610, Peaxi162Scf00198g01030, Peaxi162Scf00715g00114, Peaxi162Scf00793g00337, Peaxi162Scf00903g00005

Protein biosynthesis > ribosome biogenesis > large ribosomal subunit (LSU) > LSU proteome > component RPL38 (3):
Peaxi162Scf00253g00512, Peaxi162Scf00296g00811, Peaxi162Scf00627g00008

Protein biosynthesis > ribosome biogenesis > large ribosomal subunit (LSU) > LSU proteome > component RPL39 (2):
Peaxi162Scf00177g00918 Peaxi162Scf00347g00417

Protein biosynthesis > ribosome biogenesis > large ribosomal subunit (LSU) > LSU proteome > component RPP0 (3):
Peaxi162Scf00047g01126, Peaxi162Scf00540g00061, Peaxi162Scf01313g00116

Protein biosynthesis > ribosome biogenesis > large ribosomal subunit (LSU) > LSU proteome > component RPP1 (5):
Peaxi162Scf00002g00082, Peaxi162Scf00130g00044, Peaxi162Scf00300g00832, Peaxi162Scf00436g00113, Peaxi162Scf00441g00414

Protein biosynthesis > ribosome biogenesis > large ribosomal subunit (LSU) > LSU proteome > component RPP2 (9):
Peaxi162Scf00088g00138, Peaxi162Scf00091g01816, Peaxi162Scf00158g00319, Peaxi162Scf00384g00018, Peaxi162Scf00384g00019, Peaxi162Scf00401g00037, Peaxi162Scf00544g01010, Peaxi162Scf00757g00221, Peaxi162Scf01192g00314

Protein biosynthesis > ribosome biogenesis > large ribosomal subunit (LSU) > LSU proteome > component RPP3 (1):
Peaxi162Scf00324g00719

Protein biosynthesis > ribosome biogenesis > large ribosomal subunit (LSU) > LSU proteome > component RPL7 (4):
Peaxi162Scf00014g01814, Peaxi162Scf00046g00418, Peaxi162Scf00332g00426, Peaxi162Scf00876g00219

Protein biosynthesis > ribosome biogenesis > large ribosomal subunit (LSU) > LSU proteome > component RPL7a (3):
Peaxi162Scf00818g00326 Peaxi162Scf00078g01013 Peaxi162Scf00688g00225

Protein biosynthesis > ribosome biogenesis > large ribosomal subunit (LSU) > LSU proteome > component RPL8 (3):
Peaxi162Scf00000g00812 Peaxi162Scf00257g00078 Peaxi162Scf01365g00028

Protein biosynthesis > ribosome biogenesis > large ribosomal subunit (LSU) > LSU proteome > component RPL9 (2):
Peaxi162Scf01205g00034 Peaxi162Scf00375g00210

Protein biosynthesis > ribosome biogenesis > large ribosomal subunit (LSU) > LSU proteome > component RPL10 (3):
Peaxi162Scf00131g01212, Peaxi162Scf00390g00215, Peaxi162Scf00455g00019
